One subsystem of EMBL GEMs Bordetella petrii DSM 12804, a genome-scale metabolic model of Bordetella petrii DSM 12804: 13 reactions and 17 genes.
The model file names no subsystems; reactions are grouped by the subsystem or pathway that their identifiers have in BiGG, VMH, KEGG or MetaCyc, so a group may be only a fragment of its pathway.

1. Aspartate-semialdehyde dehydrogenase, EC 1.2.1.11
   L-Aspartate 4-semialdehyde + NADP+ + Phosphate ⇌ 4-Phospho-L-aspartate + H+ + NADPH  (cytosol)
   Genes: WP_012249756.1

2. Aspartate kinase, EC 2.7.2.4
   L-Aspartate + ATP ⇌ 4-Phospho-L-aspartate + ADP  (cytosol)
   Genes: WP_012250346.1

3. L-allo-threonine dehydrogenase, EC 1.1.1.381
   L-Allo-threonine + NADP+ ⇌ L-2-Amino-3-oxobutanoate + H+ + NADPH  (cytosol)

4. Dihydrodipicolinate synthase
   L-Aspartate 4-semialdehyde + Pyruvate → 2,3-Dihydrodipicolinate + H+ + 2 H2O  (cytosol)
   Genes: WP_012250373.1 or WP_012251057.1 or WP_012251680.1

5. Dihydrodipicolinate reductase (NADPH), EC 1.3.1.26
   2,3-Dihydrodipicolinate + H+ + NADPH → NADP+ + 2,3,4,5-Tetrahydrodipicolinate  (cytosol)
   Genes: WP_012248470.1

6. Tetrahydrodipicolinate succinylase, EC 2.3.1.117
   H2O + Succinyl-CoA + 2,3,4,5-Tetrahydrodipicolinate → CoA + N-Succinyl-2-L-amino-6-oxoheptanedioate  (cytosol)
   Genes: WP_012248455.1 or WP_012249707.1

7. Succinyldiaminopimelate transaminase, EC 2.6.1.17
   2-Oxoglutarate + N-Succinyl-LL-2,6-diaminoheptanedioate ⇌ L-Glutamate + N-Succinyl-2-L-amino-6-oxoheptanedioate  (cytosol)
   Genes: WP_012247071.1 or WP_085970212.1

8. Homoserine kinase, EC 2.7.1.39
   ATP + L-Homoserine → ADP + H+ + O-Phospho-L-homoserine  (cytosol)
   Genes: WP_012249950.1

9. Threonine synthase, EC 4.2.3.1
   H2O + O-Phospho-L-homoserine → Phosphate + L-Threonine  (cytosol)
   Genes: WP_012249654.1

10. Succinyl-diaminopimelate desuccinylase, EC 3.5.1.18
   H2O + N-Succinyl-LL-2,6-diaminoheptanedioate → LL-2,6-Diaminoheptanedioate + Succinate  (cytosol)
   Genes: WP_012249352.1 or WP_012249708.1

11. Diaminopimelate epimerase, EC 5.1.1.7
   LL-2,6-Diaminoheptanedioate ⇌ Meso-2,6-Diaminoheptanedioate  (cytosol)
   Genes: WP_012251609.1

12. Diaminopimelate decarboxylase, EC 4.1.1.20
   Meso-2,6-Diaminoheptanedioate + H+ → CO2 + L-Lysine  (cytosol)
   Genes: WP_012251736.1

13. Lysine decarboxylase, EC 4.1.1.18
   H+ + L-Lysine → 1,5-Diaminopentane + CO2  (cytosol)
   Genes: WP_012250976.1

Genes: WP_012249756.1, WP_012250346.1, WP_012251736.1, WP_012251609.1, WP_012248470.1, WP_012250373.1, WP_012251057.1, WP_012251680.1, WP_012249950.1, WP_012250976.1, WP_012249352.1, WP_012249708.1, WP_012247071.1, WP_085970212.1, WP_012248455.1, WP_012249707.1, WP_012249654.1

Subsystem: Threonine and Lysine Metabolism